WDR12: predicted functional interactions
Reactome functional interaction network. Organism: Homo sapiens.

WDR12 has a predicted functional interaction (classifier score) with BRIX1 (0.97), BYSL (0.95), DCAF13 (0.91), DDX18 (0.90), DDX27 (0.93), DDX54 (0.91), DKC1 (0.92), FTSJ3 (0.95), GNL2 (0.90), GTPBP4 (0.98), HEATR1 (0.89), IMP4 (0.89), KRR1 (0.94), LYAR (0.92), MDN1 (0.90), MRTO4 (0.96), NIP7 (0.94), NOP2 (0.94), NOP56 (0.89), NOP58 (0.91), NSA2 (0.92), PAK1IP1 (0.89), PDCD11 (0.91), PWP1 (0.95), RPF2 (0.92), RPL35A (0.90), RPL7 (0.89), RPL7L1 (0.95), RPS6 (0.89), RRP1 (0.93), RRP15 (0.90), RRP1B (0.96), RRS1 (0.93), UTP14A (0.95), UTP18 (0.91), UTP4 (0.89), UTP6 (0.89), WDR5 (0.90), WDR55 (0.94), WDR74 (0.90), WDR75 (0.92), XPO1 (0.89).